Trehalose biosynthesis in Pedobacter roseus

Class: Glycan biosynthesis. Proteins placed by automatic annotation (unreviewed entries).

Other members. Genes: treZ (H9L23_08460, A0A7G9QL65)
